IMP biosynthesis via de novo pathway in Jacana jacana

Class: Purine metabolism. Proteins placed by automatic annotation (unreviewed entries).

Sub-pathway: 5-amino-1-(5-phospho-D-ribosyl)imidazole-4-carboxamide from 5-amino-1-(5-phospho-D-ribosyl)imidazole-4-carboxylate
Step 2 of 2: adenylosuccinate lyase (EC 4.3.2.2). Genes: Adsl (JACJAC_R01012, A0A7L2Z7L7)
  (2S)-2-[5-amino-1-(5-phospho-beta-D-ribosyl)imidazole-4-carboxamido]succinate = 5-amino-1-(5-phospho-beta-D-ribosyl)imidazole-4-carboxamide + fumarate [RHEA:23920]
  N(6)-(1,2-dicarboxyethyl)-AMP = fumarate + AMP [RHEA:16853]

Sub-pathway: IMP from 5-formamido-1-(5-phospho-D-ribosyl)imidazole-4-carboxamide
Step 1 of 1: IMP cyclohydrolase (EC 3.5.4.10); phosphoribosylaminoimidazolecarboxamide formyltransferase (EC 2.1.2.3). Genes: Atic (JACJAC_R10098, A0A7L2YJ68)
  IMP + H2O = 5-formamido-1-(5-phospho-D-ribosyl)imidazole-4-carboxamide [RHEA:18445]
  (6R)-10-formyltetrahydrofolate + 5-amino-1-(5-phospho-beta-D-ribosyl)imidazole-4-carboxamide = 5-formamido-1-(5-phospho-D-ribosyl)imidazole-4-carboxamide + (6S)-5,6,7,8-tetrahydrofolate [RHEA:22192]
  10-formyldihydrofolate + 5-amino-1-(5-phospho-beta-D-ribosyl)imidazole-4-carboxamide = 5-formamido-1-(5-phospho-D-ribosyl)imidazole-4-carboxamide + 7,8-dihydrofolate [RHEA:59144]

Not placed at a step:
Other members. Genes: Gart_1 (JACJAC_R05007, A0A7L2YSR0), Airc (JACJAC_R10280, A0A7L2Z4A1)
